# Quorum sensing - Curtobacterium pomorum
KEGG pathway cpom02024
Organism: Curtobacterium pomorum (Prokaryotes > Bacteria > Actinomycetota > Curtobacterium)
The steps and any description are KEGG's general ones. This genome's genes are matched to them by orthology.
Only part of this genome's gene assignments is listed here.
Class: Cellular Processes > Cellular community - prokaryotes

## Genes
  ACGH48_07415: ABC transporter permease [K02031]
  secE (ACGH48_13265): preprotein translocase subunit SecE [K03073]
  secG (ACGH48_10565): preprotein translocase subunit SecG [K03075]
  secY (ACGH48_17525): preprotein translocase subunit SecY [K03076]
  ftsY (ACGH48_11930): fused signal recognition particle receptor [K03110]
  yajC (ACGH48_10070): preprotein translocase subunit YajC [K03210]
